# Glyma.11G054600 targets

Organism: Glycine max
Source: PlantRegMap
Method: promoter scan with the factor's binding motif, no further support

Genes with the motif in their promoter (1427):
Glyma.01G005100, Glyma.01G005200, Glyma.01G015800, Glyma.01G016700, Glyma.01G022900, Glyma.01G023800, Glyma.01G025500, Glyma.01G026300, Glyma.01G030400, Glyma.01G036900, Glyma.01G040100, Glyma.01G042500, Glyma.01G047500, Glyma.01G051900, Glyma.01G055500, Glyma.01G059100, Glyma.01G060100, Glyma.01G062200, Glyma.01G067000, Glyma.01G069600, Glyma.01G073800, Glyma.01G078300, Glyma.01G078400, Glyma.01G080700, Glyma.01G081900,
Glyma.01G087700, Glyma.01G090400, Glyma.01G092900, Glyma.01G098900, Glyma.01G105600, Glyma.01G110900, Glyma.01G116500, Glyma.01G119400, Glyma.01G123100, Glyma.01G136200, Glyma.01G140600, Glyma.01G143500, Glyma.01G148400, Glyma.01G151500, Glyma.01G151900, Glyma.01G152600, Glyma.01G153200, Glyma.01G160300, Glyma.01G161200, Glyma.01G162100, Glyma.01G171200, Glyma.01G173700, Glyma.01G174100, Glyma.01G175600, Glyma.01G177100,
Glyma.01G177800, Glyma.01G178600, Glyma.01G182300, Glyma.01G182700, Glyma.01G187500, Glyma.01G190600, Glyma.01G190900, Glyma.01G195500, Glyma.01G195600, Glyma.01G196000, Glyma.01G198100, Glyma.01G203500, Glyma.01G208400, Glyma.01G212700, Glyma.01G214300, Glyma.01G216200, Glyma.01G218600, Glyma.01G223700, Glyma.01G224100, Glyma.01G226400, Glyma.01G226700, Glyma.01G230400, Glyma.01G245000, Glyma.02G006700, Glyma.02G007700,
Glyma.02G014000, Glyma.02G015200, Glyma.02G018100, Glyma.02G019200, Glyma.02G031600, Glyma.02G033000, Glyma.02G037000, Glyma.02G041200, Glyma.02G041400, Glyma.02G045100, Glyma.02G046400, Glyma.02G052400, Glyma.02G055300, Glyma.02G068000, Glyma.02G076700, Glyma.02G077400, Glyma.02G080800, Glyma.02G088900, Glyma.02G089000, Glyma.02G089500, Glyma.02G093500, Glyma.02G095400, Glyma.02G099900, Glyma.02G105000, Glyma.02G105500,
Glyma.02G107500, Glyma.02G110900, Glyma.02G130300, Glyma.02G132500, Glyma.02G134300, Glyma.02G146000, Glyma.02G152800, Glyma.02G156800, Glyma.02G160400, Glyma.02G161100, Glyma.02G161400, Glyma.02G163800, Glyma.02G164300, Glyma.02G165800, Glyma.02G168200, Glyma.02G171900, Glyma.02G173900, Glyma.02G180400, Glyma.02G186300, Glyma.02G187800, Glyma.02G190100, Glyma.02G192700, Glyma.02G199400, Glyma.02G206600, Glyma.02G212900,
Glyma.02G219100, Glyma.02G222300, Glyma.02G233600, Glyma.02G233700, Glyma.02G234800, Glyma.02G240000, Glyma.02G242200, Glyma.02G244900, Glyma.02G247800, Glyma.02G257900, Glyma.02G260300, Glyma.02G262200, Glyma.02G263600, Glyma.02G263700, Glyma.02G267300, Glyma.02G268200, Glyma.02G270600, Glyma.02G272200, Glyma.02G272600, Glyma.02G281000, Glyma.02G282100, Glyma.02G284700, Glyma.02G290700, Glyma.02G294200, Glyma.02G296200,
Glyma.02G299000, Glyma.02G309400, Glyma.03G004600, Glyma.03G005200, Glyma.03G020500, Glyma.03G030400, Glyma.03G034900, Glyma.03G035700, Glyma.03G036000, Glyma.03G038300, Glyma.03G041000, Glyma.03G042500, Glyma.03G044600, Glyma.03G048300, Glyma.03G053700, Glyma.03G055600, Glyma.03G066600, Glyma.03G066700, Glyma.03G075000, Glyma.03G076500, Glyma.03G080900, Glyma.03G081600, Glyma.03G082500, Glyma.03G093200, Glyma.03G097800,
Glyma.03G103800, Glyma.03G104700, Glyma.03G106000, Glyma.03G107500, Glyma.03G108700, Glyma.03G109800, Glyma.03G110200, Glyma.03G110600, Glyma.03G110900, Glyma.03G112700, Glyma.03G114200, Glyma.03G114700, Glyma.03G122400, Glyma.03G122700, Glyma.03G124900, Glyma.03G126200, Glyma.03G126600, Glyma.03G128100, Glyma.03G132600, Glyma.03G133400, Glyma.03G133800, Glyma.03G133900, Glyma.03G138600, Glyma.03G144400, Glyma.03G145400,
Glyma.03G165400, Glyma.03G166200, Glyma.03G166300, Glyma.03G167200, Glyma.03G172000, Glyma.03G172300, Glyma.03G175800, Glyma.03G178000, Glyma.03G181600, Glyma.03G181700, Glyma.03G196900, Glyma.03G200600, Glyma.03G204100, Glyma.03G210500, Glyma.03G213500, Glyma.03G214600, Glyma.03G215200, Glyma.03G215400, Glyma.03G231300, Glyma.03G236400, Glyma.03G248100, Glyma.03G256200, Glyma.03G256900, Glyma.03G264200, Glyma.04G000700,
Glyma.04G005400, Glyma.04G011900, Glyma.04G012000, Glyma.04G024200, Glyma.04G025700, Glyma.04G029300, Glyma.04G047200, Glyma.04G051500, Glyma.04G057100, Glyma.04G061900, Glyma.04G065500, Glyma.04G067900, Glyma.04G068600, Glyma.04G068700, Glyma.04G073800, Glyma.04G075800, Glyma.04G076800, Glyma.04G081000, Glyma.04G081100, Glyma.04G082400, Glyma.04G085500, Glyma.04G090300, Glyma.04G101500, Glyma.04G105400, Glyma.04G109200,
Glyma.04G110800, Glyma.04G114400, Glyma.04G115000, Glyma.04G118800, Glyma.04G119700, Glyma.04G119900, Glyma.04G120100, Glyma.04G128700, Glyma.04G131600, Glyma.04G136400, Glyma.04G138100, Glyma.04G147000, Glyma.04G147400, Glyma.04G152200, Glyma.04G158200, Glyma.04G159700, Glyma.04G167800, Glyma.04G168300, Glyma.04G171400, Glyma.04G175500, Glyma.04G180600, Glyma.04G185400, Glyma.04G190600, Glyma.04G193600, Glyma.04G193900,
Glyma.04G200400, Glyma.04G211900, Glyma.04G213100, Glyma.04G217800, Glyma.04G221600, Glyma.04G221700, Glyma.04G225400, Glyma.04G230200, Glyma.04G230700, Glyma.04G233900, Glyma.04G243000, Glyma.04G247200, Glyma.04G247600, Glyma.04G253300, Glyma.05G002900, Glyma.05G004500, Glyma.05G014800, Glyma.05G023700, Glyma.05G029200, Glyma.05G030900, Glyma.05G032300, Glyma.05G035400, Glyma.05G037300, Glyma.05G043500, Glyma.05G045700,
Glyma.05G049800, Glyma.05G050300, Glyma.05G050700, Glyma.05G059400, Glyma.05G064500, Glyma.05G065500, Glyma.05G066300, Glyma.05G068400, Glyma.05G075600, Glyma.05G075900, Glyma.05G080300, Glyma.05G088500, Glyma.05G091600, Glyma.05G091700, Glyma.05G092900, Glyma.05G093400, Glyma.05G096400, Glyma.05G103100, Glyma.05G107600, Glyma.05G110100, Glyma.05G117100, Glyma.05G117200, Glyma.05G118300, Glyma.05G121000, Glyma.05G127100,
Glyma.05G133400, Glyma.05G136300, Glyma.05G137200, Glyma.05G139300, Glyma.05G142800, Glyma.05G152600, Glyma.05G153000, Glyma.05G154100, Glyma.05G156300, Glyma.05G156400, Glyma.05G157600, Glyma.05G159700, Glyma.05G179200, Glyma.05G183300, Glyma.05G184800, Glyma.05G191500, Glyma.05G191700, Glyma.05G194800, Glyma.05G195000, Glyma.05G198600, Glyma.05G210500, Glyma.05G214400, Glyma.05G224200, Glyma.05G224700, Glyma.05G228600,
Glyma.05G229500, Glyma.05G235700, Glyma.05G236300, Glyma.05G238300, Glyma.05G240000, Glyma.05G245400, Glyma.05G246500, Glyma.05G247600, Glyma.05G249000, Glyma.06G005300, Glyma.06G008100, Glyma.06G009400, Glyma.06G010400, Glyma.06G011800, Glyma.06G013800, Glyma.06G017300, Glyma.06G017600, Glyma.06G022200, Glyma.06G024400, Glyma.06G026000, Glyma.06G026400, Glyma.06G026700, Glyma.06G027700, Glyma.06G027800, Glyma.06G028400,
Glyma.06G030000, Glyma.06G031700, Glyma.06G037000, Glyma.06G037300, Glyma.06G038600, Glyma.06G042100, Glyma.06G042200, Glyma.06G043600, Glyma.06G052300, Glyma.06G060700, Glyma.06G062900, Glyma.06G067400, Glyma.06G067700, Glyma.06G071600, Glyma.06G080500, Glyma.06G082700, Glyma.06G083500, Glyma.06G084100, Glyma.06G087100, Glyma.06G089100, Glyma.06G089200, Glyma.06G089300, Glyma.06G099900, Glyma.06G108900, Glyma.06G109500,
Glyma.06G110900, Glyma.06G111400, Glyma.06G112900, Glyma.06G115600, Glyma.06G118600, Glyma.06G119100, Glyma.06G119600, Glyma.06G120900, Glyma.06G130900, Glyma.06G134800, Glyma.06G136900, Glyma.06G139400, Glyma.06G139800, Glyma.06G143800, Glyma.06G145700, Glyma.06G146100, Glyma.06G152800, Glyma.06G153500, Glyma.06G155700, Glyma.06G162600, Glyma.06G164600, Glyma.06G172100, Glyma.06G177500, Glyma.06G192700, Glyma.06G197200,
Glyma.06G205600, Glyma.06G209800, Glyma.06G224300, Glyma.06G230500, Glyma.06G235600, Glyma.06G248900, Glyma.06G249600, Glyma.06G255800, Glyma.06G258800, Glyma.06G260200, Glyma.06G262200, Glyma.06G263000, Glyma.06G270900, Glyma.06G276900, Glyma.06G286200, Glyma.06G288900, Glyma.06G290800, Glyma.06G314700, Glyma.06G315600, Glyma.06G321600, Glyma.07G001200, Glyma.07G003100, Glyma.07G004700, Glyma.07G005200, Glyma.07G006900,
Glyma.07G011200, Glyma.07G014400, Glyma.07G021500, Glyma.07G027300, Glyma.07G027400, Glyma.07G034600, Glyma.07G034700, Glyma.07G038800, Glyma.07G041500, Glyma.07G041600, Glyma.07G042100, Glyma.07G044900, Glyma.07G054600, Glyma.07G058600, Glyma.07G058800, Glyma.07G071300, Glyma.07G087300, Glyma.07G089900, Glyma.07G099900, Glyma.07G113600, Glyma.07G119400, Glyma.07G120300, Glyma.07G121900, Glyma.07G138400, Glyma.07G139300,
Glyma.07G143100, Glyma.07G144700, Glyma.07G153800, Glyma.07G154200, Glyma.07G154400, Glyma.07G155400, Glyma.07G166100, Glyma.07G167600, Glyma.07G171500, Glyma.07G181600, Glyma.07G182000, Glyma.07G184800, Glyma.07G185800, Glyma.07G190700, Glyma.07G192500, Glyma.07G196100, Glyma.07G206400, Glyma.07G206800, Glyma.07G207000, Glyma.07G207300, Glyma.07G207500, Glyma.07G213800, Glyma.07G218200, Glyma.07G222900, Glyma.07G226100,
Glyma.07G237700, Glyma.07G238600, Glyma.07G239500, Glyma.07G240900, Glyma.07G241400, Glyma.07G242700, Glyma.07G244800, Glyma.07G255000, Glyma.07G255500, Glyma.07G255700, Glyma.07G257700, Glyma.07G263200, Glyma.07G266400, Glyma.07G268300, Glyma.07G268400, Glyma.07G269200, Glyma.07G269400, Glyma.07G271200, Glyma.07G273000, Glyma.08G004500, Glyma.08G031200, Glyma.08G036900, Glyma.08G037300, Glyma.08G037400, Glyma.08G043100,
Glyma.08G048900, Glyma.08G055900, Glyma.08G056500, Glyma.08G056600, Glyma.08G058600, Glyma.08G067800, Glyma.08G068000, Glyma.08G070100, Glyma.08G071300, Glyma.08G073300, Glyma.08G075100, Glyma.08G077400, Glyma.08G087500, Glyma.08G088400, Glyma.08G090500, Glyma.08G092500, Glyma.08G094600, Glyma.08G099000, Glyma.08G101200, Glyma.08G104600, Glyma.08G107200, Glyma.08G108500, Glyma.08G111200, Glyma.08G112600, Glyma.08G114400,
Glyma.08G114500, Glyma.08G119300, Glyma.08G123200, Glyma.08G131300, Glyma.08G133800, Glyma.08G136000, Glyma.08G138900, Glyma.08G146100, Glyma.08G148200, Glyma.08G154000, Glyma.08G162200, Glyma.08G163300, Glyma.08G164000, Glyma.08G176900, Glyma.08G179400, Glyma.08G183500, Glyma.08G185600, Glyma.08G189600, Glyma.08G193400, Glyma.08G194000, Glyma.08G196700, Glyma.08G201300, Glyma.08G205700, Glyma.08G207400, Glyma.08G220700,
Glyma.08G224400, Glyma.08G227300, Glyma.08G235600, Glyma.08G238200, Glyma.08G239400, Glyma.08G242100, Glyma.08G244100, Glyma.08G247800, Glyma.08G249900, Glyma.08G250900, Glyma.08G251000, Glyma.08G253000, Glyma.08G266400, Glyma.08G270600, Glyma.08G282700, Glyma.08G283200, Glyma.08G288100, Glyma.08G288900, Glyma.08G295800, Glyma.08G299100, Glyma.08G302500, Glyma.08G306600, Glyma.08G310000, Glyma.08G312800, Glyma.08G318500,
Glyma.08G324700, Glyma.08G332700, Glyma.08G333100, Glyma.08G341200, Glyma.08G341300, Glyma.08G351000, Glyma.08G354800, Glyma.08G356000, Glyma.08G360600, Glyma.08G364100, Glyma.08G364700, Glyma.09G001700, Glyma.09G004100, Glyma.09G005200, Glyma.09G005500, Glyma.09G012600, Glyma.09G028000, Glyma.09G048100, Glyma.09G053400, Glyma.09G059600, Glyma.09G060800, Glyma.09G061700, Glyma.09G073000, Glyma.09G081700, Glyma.09G083200,
Glyma.09G087200, Glyma.09G099500, Glyma.09G099900, Glyma.09G104900, Glyma.09G110200, Glyma.09G110400, Glyma.09G112100, Glyma.09G112200, Glyma.09G128100, Glyma.09G130000, Glyma.09G130400, Glyma.09G131800, Glyma.09G136200, Glyma.09G138100, Glyma.09G138400, Glyma.09G142100, Glyma.09G143700, Glyma.09G157700, Glyma.09G161300, Glyma.09G162200, Glyma.09G166000, Glyma.09G168000, Glyma.09G168800, Glyma.09G175900, Glyma.09G189200,
Glyma.09G196000, Glyma.09G198300, Glyma.09G199400, Glyma.09G205800, Glyma.09G207900, Glyma.09G209700, Glyma.09G214300, Glyma.09G215700, Glyma.09G217800, Glyma.09G218100, Glyma.09G218900, Glyma.09G219900, Glyma.09G220000, Glyma.09G220200, Glyma.09G221000, Glyma.09G226000, Glyma.09G234200, Glyma.09G236900, Glyma.09G242900, Glyma.09G247200, Glyma.09G247500, Glyma.09G248900, Glyma.09G249100, Glyma.09G262900, Glyma.09G268100,
Glyma.09G271300, Glyma.09G273600, Glyma.09G274000, Glyma.09G281400, Glyma.09G282200, Glyma.10G002100, Glyma.10G008100, Glyma.10G008200, Glyma.10G009200, Glyma.10G015800, Glyma.10G018000, Glyma.10G024800, Glyma.10G030700, Glyma.10G031800, Glyma.10G032600, Glyma.10G039100, Glyma.10G039200, Glyma.10G045300, Glyma.10G047800, Glyma.10G057800, Glyma.10G063200, Glyma.10G064500, Glyma.10G064800, Glyma.10G065000, Glyma.10G067000,
Glyma.10G069400, Glyma.10G072600, Glyma.10G074900, Glyma.10G075100, Glyma.10G081000, Glyma.10G092100, Glyma.10G096500, Glyma.10G107000, Glyma.10G110000, Glyma.10G112700, Glyma.10G121100, Glyma.10G121700, Glyma.10G124300, Glyma.10G124800, Glyma.10G133000, Glyma.10G133500, Glyma.10G141100, Glyma.10G147700, Glyma.10G151000, Glyma.10G155300, Glyma.10G157900, Glyma.10G172000, Glyma.10G172200, Glyma.10G172700, Glyma.10G175400,
Glyma.10G178900, Glyma.10G181100, Glyma.10G186000, Glyma.10G188500, Glyma.10G195200, Glyma.10G197600, Glyma.10G201100, Glyma.10G216900, Glyma.10G219400, Glyma.10G234500, Glyma.10G241800, Glyma.10G256800, Glyma.10G260400, Glyma.10G263000, Glyma.10G266300, Glyma.10G274600, Glyma.10G275100, Glyma.10G275500, Glyma.10G280300, Glyma.10G283500, Glyma.10G286500, Glyma.10G292400, Glyma.10G292500, Glyma.10G295500, Glyma.10G297500,
Glyma.11G003000, Glyma.11G003300, Glyma.11G008600, Glyma.11G013300, Glyma.11G013600, Glyma.11G015800, Glyma.11G016300, Glyma.11G017700, Glyma.11G017900, Glyma.11G021700, Glyma.11G022800, Glyma.11G027400, Glyma.11G032300, Glyma.11G035200, Glyma.11G043500, Glyma.11G043600, Glyma.11G044000, Glyma.11G045300, Glyma.11G045600, Glyma.11G052300, Glyma.11G054700, Glyma.11G059500, Glyma.11G060900, Glyma.11G063600, Glyma.11G066000,
Glyma.11G068900, Glyma.11G075600, Glyma.11G075800, Glyma.11G077900, Glyma.11G079000, Glyma.11G081000, Glyma.11G081500, Glyma.11G091400, Glyma.11G092100, Glyma.11G097800, Glyma.11G099700, Glyma.11G103800, Glyma.11G110800, Glyma.11G118300, Glyma.11G121900, Glyma.11G122700, Glyma.11G124900, Glyma.11G127600, Glyma.11G133800, Glyma.11G139500, Glyma.11G146900, Glyma.11G149900, Glyma.11G150300, Glyma.11G156900, Glyma.11G159000,
Glyma.11G179200, Glyma.11G181500, Glyma.11G181600, Glyma.11G181900, Glyma.11G182400, Glyma.11G185700, Glyma.11G187100, Glyma.11G187300, Glyma.11G187600, Glyma.11G188200, Glyma.11G189400, Glyma.11G191900, Glyma.11G199100, Glyma.11G216800, Glyma.11G219500, Glyma.11G219800, Glyma.11G223000, Glyma.11G224800, Glyma.11G237200, Glyma.11G243000, Glyma.11G243600, Glyma.11G246700, Glyma.12G001600, Glyma.12G002500, Glyma.12G011300,
Glyma.12G013400, Glyma.12G018200, Glyma.12G025600, Glyma.12G033300, Glyma.12G037100, Glyma.12G043700, Glyma.12G043900, Glyma.12G045100, Glyma.12G049500, Glyma.12G049600, Glyma.12G050500, Glyma.12G058000, Glyma.12G063100, Glyma.12G066300, Glyma.12G067300, Glyma.12G073200, Glyma.12G073800, Glyma.12G077200, Glyma.12G082000, Glyma.12G084900, Glyma.12G085400, Glyma.12G086200, Glyma.12G086900, Glyma.12G091300, Glyma.12G091600,
Glyma.12G098700, Glyma.12G098900, Glyma.12G101300, Glyma.12G101500, Glyma.12G105700, Glyma.12G118300, Glyma.12G119400, Glyma.12G128700, Glyma.12G138100, Glyma.12G139700, Glyma.12G150500, Glyma.12G154900, Glyma.12G155000, Glyma.12G164800, Glyma.12G171700, Glyma.12G177600, Glyma.12G180100, Glyma.12G183600, Glyma.12G187100, Glyma.12G191700, Glyma.12G192500, Glyma.12G193800, Glyma.12G197400, Glyma.12G200700, Glyma.12G203200,
Glyma.12G204000, Glyma.12G207700, Glyma.12G209100, Glyma.12G216100, Glyma.12G220500, Glyma.12G226100, Glyma.12G230900, Glyma.12G238200, Glyma.13G004300, Glyma.13G005100, Glyma.13G005400, Glyma.13G007500, Glyma.13G008700, Glyma.13G008800, Glyma.13G008900, Glyma.13G010600, Glyma.13G011300, Glyma.13G016100, Glyma.13G016300, Glyma.13G017300, Glyma.13G021900, Glyma.13G022100, Glyma.13G024300, Glyma.13G030300, Glyma.13G038300,
Glyma.13G043100, Glyma.13G043900, Glyma.13G045600, Glyma.13G050100, Glyma.13G067200, Glyma.13G077100, Glyma.13G078500, Glyma.13G094600, Glyma.13G111200, Glyma.13G112800, Glyma.13G120600, Glyma.13G122100, Glyma.13G125600, Glyma.13G133000, Glyma.13G133500, Glyma.13G135900, Glyma.13G137800, Glyma.13G137900, Glyma.13G141100, Glyma.13G145000, Glyma.13G148600, Glyma.13G149800, Glyma.13G152200, Glyma.13G154400, Glyma.13G159300,
Glyma.13G161100, Glyma.13G161500, Glyma.13G171900, Glyma.13G178400, Glyma.13G180200, Glyma.13G183900, Glyma.13G190900, Glyma.13G209700, Glyma.13G210000, Glyma.13G212000, Glyma.13G220600, Glyma.13G226600, Glyma.13G233200, Glyma.13G237500, Glyma.13G239300, Glyma.13G241800, Glyma.13G244200, Glyma.13G245000, Glyma.13G245500, Glyma.13G254400, Glyma.13G254500, Glyma.13G272000, Glyma.13G273300, Glyma.13G274800, Glyma.13G281000,
Glyma.13G287700, Glyma.13G288300, Glyma.13G289100, Glyma.13G291100, Glyma.13G298600, Glyma.13G300700, Glyma.13G308700, Glyma.13G310500, Glyma.13G315400, Glyma.13G317400, Glyma.13G327100, Glyma.13G327500, Glyma.13G334500, Glyma.13G337900, Glyma.13G339000, Glyma.13G339800, Glyma.13G344600, Glyma.13G345400, Glyma.13G346500, Glyma.13G348200, Glyma.13G349200, Glyma.13G355400, Glyma.13G358200, Glyma.13G360200, Glyma.13G360300,
Glyma.13G360500, Glyma.13G362900, Glyma.13G365500, Glyma.13G367200, Glyma.13G369300, Glyma.14G001100, Glyma.14G003400, Glyma.14G008500, Glyma.14G010600, Glyma.14G013400, Glyma.14G017400, Glyma.14G021000, Glyma.14G022700, Glyma.14G024000, Glyma.14G032200, Glyma.14G032300, Glyma.14G033600, Glyma.14G041800, Glyma.14G045100, Glyma.14G045400, Glyma.14G049200, Glyma.14G054400, Glyma.14G057200, Glyma.14G065500, Glyma.14G065900,
Glyma.14G068500, Glyma.14G072800, Glyma.14G074600, Glyma.14G084300, Glyma.14G084500, Glyma.14G086000, Glyma.14G111500, Glyma.14G113400, Glyma.14G116400, Glyma.14G122800, Glyma.14G125700, Glyma.14G126700, Glyma.14G127100, Glyma.14G129400, Glyma.14G131300, Glyma.14G156600, Glyma.14G157800, Glyma.14G159100, Glyma.14G167600, Glyma.14G170800, Glyma.14G171800, Glyma.14G173200, Glyma.14G173600, Glyma.14G181900, Glyma.14G183000,
Glyma.14G186400, Glyma.14G189300, Glyma.14G192100, Glyma.14G193500, Glyma.14G195000, Glyma.14G200400, Glyma.14G201500, Glyma.14G206300, Glyma.14G214100, Glyma.14G215700, Glyma.14G219700, Glyma.15G006900, Glyma.15G007200, Glyma.15G007700, Glyma.15G010900, Glyma.15G013000, Glyma.15G013400, Glyma.15G013600, Glyma.15G019000, Glyma.15G026400, Glyma.15G027700, Glyma.15G028200, Glyma.15G028900, Glyma.15G035300, Glyma.15G036000,
Glyma.15G037900, Glyma.15G051400, Glyma.15G053000, Glyma.15G055500, Glyma.15G056100, Glyma.15G057800, Glyma.15G068200, Glyma.15G068700, Glyma.15G076000, Glyma.15G080700, Glyma.15G088900, Glyma.15G092000, Glyma.15G093400, Glyma.15G100100, Glyma.15G100700, Glyma.15G105100, Glyma.15G109400, Glyma.15G109800, Glyma.15G114000, Glyma.15G120900, Glyma.15G131200, Glyma.15G133700, Glyma.15G136700, Glyma.15G138100, Glyma.15G165300,
Glyma.15G166500, Glyma.15G171100, Glyma.15G172600, Glyma.15G185600, Glyma.15G188200, Glyma.15G189800, Glyma.15G201000, Glyma.15G202000, Glyma.15G203700, Glyma.15G215900, Glyma.15G222700, Glyma.15G226600, Glyma.15G233700, Glyma.15G241300, Glyma.15G254600, Glyma.15G256000, Glyma.15G258600, Glyma.15G261200, Glyma.15G265400, Glyma.15G269400, Glyma.15G271700, Glyma.15G273900, Glyma.15G276700, Glyma.16G007200, Glyma.16G007800,
Glyma.16G017400, Glyma.16G018500, Glyma.16G019200, Glyma.16G021700, Glyma.16G027500, Glyma.16G031200, Glyma.16G034400, Glyma.16G038900, Glyma.16G054300, Glyma.16G055500, Glyma.16G056300, Glyma.16G078500, Glyma.16G080700, Glyma.16G081100, Glyma.16G081900, Glyma.16G089500, Glyma.16G092400, Glyma.16G093400, Glyma.16G095700, Glyma.16G097500, Glyma.16G098100, Glyma.16G104500, Glyma.16G107900, Glyma.16G111100, Glyma.16G116300,
Glyma.16G120100, Glyma.16G120700, Glyma.16G135400, Glyma.16G146300, Glyma.16G147600, Glyma.16G149100, Glyma.16G151800, Glyma.16G156400, Glyma.16G165600, Glyma.16G166200, Glyma.16G182100, Glyma.16G183900, Glyma.16G195000, Glyma.16G202400, Glyma.16G204400, Glyma.16G204700, Glyma.16G211700, Glyma.16G213000, Glyma.16G214400, Glyma.16G214700, Glyma.16G217800, Glyma.16G218400, Glyma.17G001900, Glyma.17G010600, Glyma.17G016300,
Glyma.17G029000, Glyma.17G029100, Glyma.17G031500, Glyma.17G033700, Glyma.17G034400, Glyma.17G037100, Glyma.17G042400, Glyma.17G048300, Glyma.17G052000, Glyma.17G058900, Glyma.17G059300, Glyma.17G059500, Glyma.17G064300, Glyma.17G066500, Glyma.17G070700, Glyma.17G074500, Glyma.17G074800, Glyma.17G077100, Glyma.17G080100, Glyma.17G085500, Glyma.17G089300, Glyma.17G089900, Glyma.17G090100, Glyma.17G091900, Glyma.17G095100,
Glyma.17G095300, Glyma.17G097700, Glyma.17G097800, Glyma.17G101400, Glyma.17G103300, Glyma.17G104000, Glyma.17G104300, Glyma.17G104900, Glyma.17G105000, Glyma.17G106400, Glyma.17G109400, Glyma.17G123300, Glyma.17G132000, Glyma.17G134300, Glyma.17G146300, Glyma.17G148700, Glyma.17G155000, Glyma.17G155900, Glyma.17G157000, Glyma.17G179900, Glyma.17G192900, Glyma.17G194200, Glyma.17G197000, Glyma.17G202300, Glyma.17G202700,
Glyma.17G208500, Glyma.17G211300, Glyma.17G211500, Glyma.17G213700, Glyma.17G215400, Glyma.17G218700, Glyma.17G219900, Glyma.17G222400, Glyma.17G237700, Glyma.17G245500, Glyma.17G248800, Glyma.17G250700, Glyma.17G258700, Glyma.17G258800, Glyma.17G261300, Glyma.18G000400, Glyma.18G004300, Glyma.18G010500, Glyma.18G015200, Glyma.18G019700, Glyma.18G034600, Glyma.18G035000, Glyma.18G038500, Glyma.18G039800, Glyma.18G042200,
Glyma.18G044000, Glyma.18G046000, Glyma.18G050700, Glyma.18G061700, Glyma.18G065700, Glyma.18G074000, Glyma.18G074300, Glyma.18G078700, Glyma.18G079000, Glyma.18G085400, Glyma.18G089600, Glyma.18G092700, Glyma.18G100500, Glyma.18G111600, Glyma.18G119100, Glyma.18G124600, Glyma.18G125700, Glyma.18G126700, Glyma.18G130500, Glyma.18G137200, Glyma.18G137600, Glyma.18G148100, Glyma.18G154100, Glyma.18G163500, Glyma.18G171800,
Glyma.18G176400, Glyma.18G177100, Glyma.18G179600, Glyma.18G186400, Glyma.18G188800, Glyma.18G189900, Glyma.18G199300, Glyma.18G204800, Glyma.18G206800, Glyma.18G210100, Glyma.18G213200, Glyma.18G218000, Glyma.18G223800, Glyma.18G225300, Glyma.18G243500, Glyma.18G245800, Glyma.18G247700, Glyma.18G252400, Glyma.18G256600, Glyma.18G263600, Glyma.18G264600, Glyma.18G265100, Glyma.18G266500, Glyma.18G271400, Glyma.18G271800,
Glyma.18G272200, Glyma.18G274900, Glyma.18G278600, Glyma.18G279500, Glyma.18G283100, Glyma.18G288600, Glyma.18G293300, Glyma.18G293500, Glyma.18G293700, Glyma.18G297500, Glyma.18G297800, Glyma.19G005000, Glyma.19G011400, Glyma.19G050100, Glyma.19G051400, Glyma.19G054100, Glyma.19G054600, Glyma.19G062000, Glyma.19G075400, Glyma.19G075800, Glyma.19G076400, Glyma.19G078100, Glyma.19G084600, Glyma.19G085500, Glyma.19G099800,
Glyma.19G110900, Glyma.19G111800, Glyma.19G113700, Glyma.19G115100, Glyma.19G119300, Glyma.19G126800, Glyma.19G129300, Glyma.19G129600, Glyma.19G130300, Glyma.19G134100, Glyma.19G134200, Glyma.19G135200, Glyma.19G135600, Glyma.19G135800, Glyma.19G136100, Glyma.19G136200, Glyma.19G136900, Glyma.19G137200, Glyma.19G137400, Glyma.19G138400, Glyma.19G138600, Glyma.19G147200, Glyma.19G148600, Glyma.19G153600, Glyma.19G153900,
Glyma.19G162000, Glyma.19G163200, Glyma.19G164100, Glyma.19G166600, Glyma.19G170400, Glyma.19G176100, Glyma.19G176500, Glyma.19G177200, Glyma.19G178700, Glyma.19G179200, Glyma.19G182200, Glyma.19G183800, Glyma.19G186300, Glyma.19G186500, Glyma.19G188200, Glyma.19G190400, Glyma.19G192200, Glyma.19G193400, Glyma.19G193700, Glyma.19G199200, Glyma.19G200300, Glyma.19G201400, Glyma.19G203300, Glyma.19G203500, Glyma.19G214500,
Glyma.19G214900, Glyma.19G215300, Glyma.19G217000, Glyma.19G219100, Glyma.19G227200, Glyma.19G234000, Glyma.19G234200, Glyma.19G236100, Glyma.19G237000, Glyma.19G242300, Glyma.19G242800, Glyma.19G245600, Glyma.19G246100, Glyma.19G259300, Glyma.20G004400, Glyma.20G018900, Glyma.20G020600, Glyma.20G020700, Glyma.20G022700, Glyma.20G031900, Glyma.20G038600, Glyma.20G039600, Glyma.20G045500, Glyma.20G046700, Glyma.20G048400,
Glyma.20G051600, Glyma.20G067800, Glyma.20G072600, Glyma.20G083800, Glyma.20G102600, Glyma.20G104400, Glyma.20G111300, Glyma.20G114700, Glyma.20G116000, Glyma.20G122900, Glyma.20G128100, Glyma.20G131200, Glyma.20G145100, Glyma.20G148800, Glyma.20G152000, Glyma.20G152700, Glyma.20G158300, Glyma.20G160800, Glyma.20G162200, Glyma.20G165200, Glyma.20G170500, Glyma.20G172300, Glyma.20G183700, Glyma.20G189400, Glyma.20G190700,
Glyma.20G194700, Glyma.20G194900, Glyma.20G203200, Glyma.20G204500, Glyma.20G208300, Glyma.20G208400, Glyma.20G219900, Glyma.20G230400, Glyma.20G233000, Glyma.20G234500, Glyma.20G237200, Glyma.20G240200, Glyma.20G240900, Glyma.U004600, Glyma.U009600, Glyma.U018200, Glyma.U018300, Glyma.U021200, Glyma.U022000, Glyma.U023000, Glyma.U025900, Glyma.U026100, Glyma.U029300, Glyma.U029400, Glyma.U038100,
Glyma.U041100, Glyma.U045500
